Pathway: Butanoate metabolism - Marinobacter salinus
KEGG pathway msq00650
Organism: Marinobacter salinus (Prokaryotes > Bacteria > other Gammaproteobacteria > Marinobacter)
Genes are placed on KEGG's reference pathway by orthology. The organism may not use every step.
Class: Metabolism > Carbohydrate metabolism

GABA (gamma-Aminobutyrate) shunt (module M00027, complete in this genome):
Step 1: L-Glutamate => 4-Aminobutanoate. L-Glutamate <=> 4-Aminobutanoate + CO2 (R00261, EC 4.1.1.15). Catalysed by glutamate decarboxylase: BKP64_16985.
Step 2: 4-Aminobutanoate <=> Succinate semialdehyde. 4-Aminobutanoate + 2-Oxoglutarate <=> Succinate semialdehyde + L-Glutamate (R01648, EC 2.6.1.19). Catalysed by 4-aminobutyrate aminotransferase / (S)-3-amino-2-methylpropionate transaminase / 5-aminovalerate transaminase: BKP64_15230, BKP64_15795.
Step 3: Succinate semialdehyde => Succinate. Succinate semialdehyde + NAD+ + H2O <=> Succinate + NADH + H+ (R00713, EC 1.2.1.16). Catalysed by succinate-semialdehyde dehydrogenase / glutarate-semialdehyde dehydrogenase: gabD (BKP64_15800), BKP64_16695, gabD (BKP64_13615). Alternatively: Succinate semialdehyde + NADP+ + H2O <=> Succinate + NADPH + H+ (R00714, EC 1.2.1.16, 1.2.1.79). Catalysed by succinate-semialdehyde dehydrogenase / glutarate-semialdehyde dehydrogenase: gabD, BKP64_16695.

Ketone body biosynthesis, acetyl-CoA => acetoacetate/3-hydroxybutyrate/acetone (module M00088, partly present):
Step 1: Acetyl-CoA <=> Acetoacetyl-CoA. 2 Acetyl-CoA <=> CoA + Acetoacetyl-CoA (R00238, EC 2.3.1.9). Catalysed by acetyl-CoA C-acetyltransferase: BKP64_14225, BKP64_18760, BKP64_02305, BKP64_02700, BKP64_15910, BKP64_09235, BKP64_08300.
Step 2: Acetoacetyl-CoA + Acetyl-CoA => (S)-3-Hydroxy-3-methylglutaryl-CoA. Reaction R01978. No gene is listed for this step.
Step 3: (S)-3-Hydroxy-3-methylglutaryl-CoA => Acetoacetate + Acetyl-CoA. (S)-3-Hydroxy-3-methylglutaryl-CoA <=> Acetyl-CoA + Acetoacetate (R01360, EC 4.1.3.4). Catalysed by hydroxymethylglutaryl-CoA lyase: BKP64_09275.
Step 4: Acetoacetate <=> (R)-3-Hydroxybutanoate. (R)-3-Hydroxybutanoate + NAD+ <=> Acetoacetate + NADH + H+ (R01361, EC 1.1.1.30). Catalysed by 3-hydroxybutyrate dehydrogenase: BKP64_14880.
Step 5: From the product of step 3: Acetoacetate => Acetone. Reaction R01366. No gene is listed for this step.

Further reactions:
* Acetoacetyl-CoA <=> Acetoacetate. Acetoacetyl-CoA + Acetate <=> Acetoacetate + Acetyl-CoA (R01359, EC 2.8.3.8). Catalysed by acetate CoA/acetoacetate CoA-transferase alpha subunit: BKP64_06525.
* Acetoacetate => Acetoacetyl-CoA. ATP + Acetoacetate + CoA <=> AMP + Diphosphate + Acetoacetyl-CoA (R01357, EC 6.2.1.16). Catalysed by acetoacetyl-CoA synthetase: BKP64_14875.
* Succinate <=> Fumarate. Quinone + Succinate <=> Hydroquinone + Fumarate (R02164, EC 1.3.5.1). Catalysed by succinate dehydrogenase flavoprotein subunit: BKP64_06725; succinate dehydrogenase iron-sulfur subunit: BKP64_06720; succinate dehydrogenase cytochrome b subunit: BKP64_06735; succinate dehydrogenase membrane anchor subunit: BKP64_06730.
* (R)-Malate <=> Pyruvate. (R)-Malate + NAD+ <=> Pyruvate + CO2 + NADH + H+ (R00215, EC 1.1.1.83). Catalysed by tartrate dehydrogenase/decarboxylase / D-malate dehydrogenase: BKP64_10120.
* Pyruvate => (S)-2-Acetolactate. (S)-2-Acetolactate + CO2 <=> 2 Pyruvate (R00226, EC 2.2.1.6). Catalysed by acetolactate synthase I/II/III large subunit: BKP64_11695, BKP64_09230, BKP64_18035, BKP64_09450; acetolactate synthase I/III small subunit: BKP64_11690.
* Diacetyl => (S)-Acetoin. Diacetyl + NADH + H+ <=> (S)-Acetoin + NAD+ (R09078, EC 1.1.1.304). Catalysed by meso-butanediol dehydrogenase / (S,S)-butanediol dehydrogenase / diacetyl reductase: BKP64_14350.
* (S)-Acetoin <=> (S,S)-Butane-2,3-diol. (S,S)-Butane-2,3-diol + NAD+ <=> (S)-Acetoin + NADH + H+ (R03707, EC 1.1.1.76). Catalysed by meso-butanediol dehydrogenase / (S,S)-butanediol dehydrogenase / diacetyl reductase: BKP64_14350.
* Pyruvate => Acetyl-CoA. 2 Reduced ferredoxin + Acetyl-CoA + CO2 + 2 H+ <=> 2 Oxidized ferredoxin + Pyruvate + CoA (R01196, EC 1.2.7.1). Catalysed by pyruvate-ferredoxin/flavodoxin oxidoreductase: BKP64_16750.
* Butanal => Butanoyl-CoA. Butanal + CoA + NAD+ <=> Butanoyl-CoA + NADH + H+ (R01172, EC 1.2.1.10). Catalysed by acetaldehyde dehydrogenase: BKP64_13845.
* Butanoyl-CoA <=> Butanoic acid. Butanoyl-CoA + Acetate <=> Butanoic acid + Acetyl-CoA (R01179, EC 2.8.3.8). Catalysed by acetate CoA/acetoacetate CoA-transferase alpha subunit: BKP64_06525.
* Crotonoyl-CoA <=> (S)-3-Hydroxybutanoyl-CoA. (S)-3-Hydroxybutanoyl-CoA <=> Crotonoyl-CoA + H2O (R03026, EC 4.2.1.17). Catalysed by 3-hydroxyacyl-CoA dehydrogenase / enoyl-CoA hydratase / 3-hydroxybutyryl-CoA epimerase: BKP64_08305; 3-hydroxyacyl-CoA dehydrogenase / enoyl-CoA hydratase / 3-hydroxybutyryl-CoA epimerase / enoyl-CoA isomerase: BKP64_06765.
* (S)-3-Hydroxybutanoyl-CoA <=> Acetoacetyl-CoA. (S)-3-Hydroxybutanoyl-CoA + NAD+ <=> Acetoacetyl-CoA + NADH + H+ (R01975, EC 1.1.1.35). Catalysed by 3-hydroxyacyl-CoA dehydrogenase / enoyl-CoA hydratase / 3-hydroxybutyryl-CoA epimerase: BKP64_08305; 3-hydroxyacyl-CoA dehydrogenase / enoyl-CoA hydratase / 3-hydroxybutyryl-CoA epimerase / enoyl-CoA isomerase: BKP64_06765; 3-hydroxyacyl-CoA dehydrogenase: BKP64_14230, BKP64_15915.
* (S)-3-Hydroxybutanoyl-CoA <=> Acetoacetyl-CoA. (S)-3-Hydroxybutanoyl-CoA + NADP+ <=> Acetoacetyl-CoA + NADPH + H+ (R01976, EC 1.1.1.157). Catalysed by 3-hydroxybutyryl-CoA dehydrogenase: BKP64_18485.
* (S)-3-Hydroxybutanoyl-CoA <=> (R)-3-Hydroxybutanoyl-CoA (R03276, EC 5.1.2.3). Catalysed by 3-hydroxyacyl-CoA dehydrogenase / enoyl-CoA hydratase / 3-hydroxybutyryl-CoA epimerase: BKP64_08305; 3-hydroxyacyl-CoA dehydrogenase / enoyl-CoA hydratase / 3-hydroxybutyryl-CoA epimerase / enoyl-CoA isomerase: BKP64_06765.
* (R)-3-Hydroxybutanoyl-CoA <=> Acetoacetyl-CoA. (R)-3-Hydroxybutanoyl-CoA + NADP+ <=> Acetoacetyl-CoA + NADPH + H+ (R01977, EC 1.1.1.36). Catalysed by acetoacetyl-CoA reductase: BKP64_00855.
* (R)-3-Hydroxybutanoyl-CoA <=> Crotonoyl-CoA. (R)-3-Hydroxybutanoyl-CoA <=> Crotonoyl-CoA + H2O (R03027, EC 4.2.1.55). Catalysed by 3-hydroxybutyryl-CoA dehydratase: BKP64_04820.
* (R)-3-Hydroxybutanoyl-CoA <=> Poly-beta-hydroxybutyrate. n (R)-3-Hydroxybutanoyl-CoA <=> Poly-beta-hydroxybutyrate + n CoA (R04254, EC 2.3.1.304). Catalysed by poly[(R)-3-hydroxyalkanoate] polymerase subunit PhaC: BKP64_16110, BKP64_03745, BKP64_00850.
* Poly-beta-hydroxybutyrate <=> (R)-3-((R)-3-Hydroxybutanoyloxy)butanoate. Poly-beta-hydroxybutyrate + H2O <=> Poly[(R)-3-hydroxybutanoate]x + (R)-3-((R)-3-Hydroxybutanoyloxy)butanoate (R05118, EC 3.1.1.75). Catalysed by poly(3-hydroxybutyrate) depolymerase: BKP64_00860.
* Maleic acid <=> Fumarate (R01087, EC 5.2.1.1). Catalysed by maleate isomerase: BKP64_09135.
* Glutaconyl-1-CoA => Crotonoyl-CoA. Glutaconyl-1-CoA <=> Crotonoyl-CoA + CO2 (R03028, EC 1.3.8.6, 7.2.4.5). Catalysed by carboxybiotin decarboxylase: BKP64_07745.
* meso-2,3-Butanediol <=> (R)-Acetoin. meso-2,3-Butanediol + NAD+ <=> (R)-Acetoin + NADH + H+ (R10505, EC 1.1.1.-). Catalysed by meso-butanediol dehydrogenase / (S,S)-butanediol dehydrogenase / diacetyl reductase: BKP64_14350.

Modules complete in this genome:
* GABA (gamma-Aminobutyrate) shunt (M00027)
